Organism: Callithrix jacchus

Receptors in cell-cell communication lists:
- ABCA1: listed by ConnectomeDB2025; inferred from the human pair; PMID 14754908, 24814386
- ENSCJAG00000001139: listed by ConnectomeDB2025; inferred from the human pair; PMID 36588123
- LDLR: listed by ConnectomeDB2025; inferred from the human pair; PMID 12036962
- LRP1: listed by ConnectomeDB2025; inferred from the human pair; PMID 22622580, 2779654, 31677479
- LRP2: listed by ConnectomeDB2025; inferred from the human pair; PMID 11421580
- LRP4: listed by ConnectomeDB2025; inferred from the human pair; PMID 17889837
- LRP5: listed by ConnectomeDB2025; inferred from the human pair; PMID 9832610
- LRP8: listed by ConnectomeDB2025; inferred from the human pair; PMID 12167620, 12950167
- LSR: listed by ConnectomeDB2025; inferred from the human pair; PMID 29178324, 7509190
- SCARB1: listed by ConnectomeDB2025; inferred from the human pair; PMID 12138091
- SORL1: listed by ConnectomeDB2025; inferred from the human pair; PMID 11294867
- TREM2: listed by ConnectomeDB2025; inferred from the human pair; PMID 26374899, 27477018
- VLDLR: listed by ConnectomeDB2025; inferred from the human pair; PMID 12167620

Ligand: APOE